Organism: Schrenkiella parvula
Source: MapMan bin assignment (PLAZA 5.0)

Acetic acid biosynthesis (5):
Sp6g16910, Sp6g40640, Sp5g13980, Sp1g21180, Sp3g07400

Lactic acid (1):
Sp7g16910

MapMan bin: Carbohydrate metabolism > fermentation
Identifier: 3.11
Parent bin: Carbohydrate metabolism
Child terms with annotated genes: Carbohydrate metabolism > fermentation > acetic acid biosynthesis (5); Carbohydrate metabolism > fermentation > lactic acid fermentation (1)
